IMP biosynthesis via de novo pathway in Sulfuracidifex tepidarius

Class: Purine metabolism. Proteins placed by automatic annotation (unreviewed entries).

Sub-pathway: N(1)-(5-phospho-D-ribosyl)glycinamide from 5-phospho-alpha-D-ribose 1-diphosphate
Step 1 of 2: amidophosphoribosyltransferase (EC 2.4.2.14). Genes: IC006_1353 (A0A510DUZ9), purF (IC006_1352, A0A510DV13)
  5-phospho-beta-D-ribosylamine + L-glutamate + diphosphate = 5-phospho-alpha-D-ribose 1-diphosphate + L-glutamine + H2O [RHEA:14905]

Sub-pathway: N(2)-formyl-N(1)-(5-phospho-D-ribosyl)glycinamide from N(1)-(5-phospho-D-ribosyl)glycinamide (formate route)
Step 1 of 1: phosphoribosylglycinamide formyltransferase 2 (EC 6.3.1.21). Genes: purT (IC006_2016, A0A510E619)
  N(1)-(5-phospho-beta-D-ribosyl)glycinamide + formate + ATP = N(2)-formyl-N(1)-(5-phospho-beta-D-ribosyl)glycinamide + ADP + phosphate + H(+) [RHEA:24829]

Sub-pathway: 5-amino-1-(5-phospho-D-ribosyl)imidazole from N(2)-formyl-N(1)-(5-phospho-D-ribosyl)glycinamide
Step 1 of 2: phosphoribosylformylglycinamidine synthase (EC 6.3.5.3). Genes: purL (IC006_1351, A0A510DVJ1)
  N(2)-formyl-N(1)-(5-phospho-beta-D-ribosyl)glycinamide + L-glutamine + ATP + H2O = 2-formamido-N(1)-(5-O-phospho-beta-D-ribosyl)acetamidine + L-glutamate + ADP + phosphate + H(+) [RHEA:17129]
Step 1 of 2: phosphoribosylformylglycinamidine synthase (EC 6.3.5.3); glutaminase (EC 3.5.1.2). Genes: purQ (IC006_1350, A0A510E2S1)
  N(2)-formyl-N(1)-(5-phospho-beta-D-ribosyl)glycinamide + L-glutamine + ATP + H2O = 2-formamido-N(1)-(5-O-phospho-beta-D-ribosyl)acetamidine + L-glutamate + ADP + phosphate + H(+) [RHEA:17129]
  L-glutamine + H2O = L-glutamate + NH4(+) [RHEA:15889]
Step 2 of 2: phosphoribosylformylglycinamidine cyclo-ligase (EC 6.3.3.1). Genes: purM (IC006_1355, A0A510E2T6)
  2-formamido-N(1)-(5-O-phospho-beta-D-ribosyl)acetamidine + ATP = 5-amino-1-(5-phospho-beta-D-ribosyl)imidazole + ADP + phosphate + H(+) [RHEA:23032]

Sub-pathway: 5-amino-1-(5-phospho-D-ribosyl)imidazole-4-carboxylate from 5-amino-1-(5-phospho-D-ribosyl)imidazole (N5-CAIR route)
Step 1 of 2: 5-(carboxyamino)imidazole ribonucleotide synthase (EC 6.3.4.18). Genes: purK (IC006_0263, A0A510DS20)
  5-amino-1-(5-phospho-beta-D-ribosyl)imidazole + hydrogencarbonate + ATP = 5-carboxyamino-1-(5-phospho-D-ribosyl)imidazole + ADP + phosphate + 2 H(+) [RHEA:19317]
Step 2 of 2: 5-(carboxyamino)imidazole ribonucleotide mutase (EC 5.4.99.18). Genes: purE (IC006_0262, A0A510DS22)
  5-carboxyamino-1-(5-phospho-D-ribosyl)imidazole + H(+) = 5-amino-1-(5-phospho-D-ribosyl)imidazole-4-carboxylate [RHEA:13193]

Sub-pathway: 5-amino-1-(5-phospho-D-ribosyl)imidazole-4-carboxamide from 5-amino-1-(5-phospho-D-ribosyl)imidazole-4-carboxylate
Step 1 of 2: phosphoribosylaminoimidazolesuccinocarboxamide synthase (EC 6.3.2.6). Genes: purC (IC006_1348, A0A510E2S5)
  5-amino-1-(5-phospho-D-ribosyl)imidazole-4-carboxylate + L-aspartate + ATP = (2S)-2-[5-amino-1-(5-phospho-beta-D-ribosyl)imidazole-4-carboxamido]succinate + ADP + phosphate + 2 H(+) [RHEA:22628]
Step 2 of 2: adenylosuccinate lyase (EC 4.3.2.2). Genes: IC006_1813 (A0A510E5B6)
  N(6)-(1,2-dicarboxyethyl)-AMP = fumarate + AMP [RHEA:16853]
  (2S)-2-[5-amino-1-(5-phospho-beta-D-ribosyl)imidazole-4-carboxamido]succinate = 5-amino-1-(5-phospho-beta-D-ribosyl)imidazole-4-carboxamide + fumarate [RHEA:23920]

Sub-pathway: 5-formamido-1-(5-phospho-D-ribosyl)imidazole-4-carboxamide from 5-amino-1-(5-phospho-D-ribosyl)imidazole-4-carboxamide (formate route)
Step 1 of 1: formate--phosphoribosylaminoimidazolecarboxamide ligase (EC 6.3.4.23). Genes: purP (IC006_1812, A0A510E432)
  5-amino-1-(5-phospho-beta-D-ribosyl)imidazole-4-carboxamide + formate + ATP = 5-formamido-1-(5-phospho-D-ribosyl)imidazole-4-carboxamide + ADP + phosphate [RHEA:24836]

Not placed at a step:
Other members. Genes: IC006_1354 (A0A510DUZ8)
